# Coenzyme metabolism > tetrapyrrol biosynthesis > siroheme biosynthesis > uroporphyrinogen III methyltransferase

Organism: Brachypodium distachyon
Source: MapMan bin assignment (PLAZA 5.0)

Genes assigned to this bin (1):
- LOC100843265 (uroporphyrinogen-III C-methyltransferase)

Identifier: 7.12.3.1
Parent bin: Coenzyme metabolism > tetrapyrrol biosynthesis > siroheme biosynthesis
